MapMan bin: Multi-process regulation > Rop-GTPase regulatory system > GTPase interactive protein kinase (RBK/RRK)
Species: Arabidopsis thaliana
Database: MapMan bin assignment (PLAZA 5.0)
Identifier: 27.4.7
Parent bin: Multi-process regulation > Rop-GTPase regulatory system

Genes assigned to this bin (7):
AT5G18910, RBK2, AT5G65530, AT2G18890, AT5G35960, RBK1, AT5G57670
